Fructose and mannose metabolism in Paraburkholderia sartisoli LMG 24000
Subsystem of EMBL GEMs Paraburkholderia sartisoli LMG 24000, a genome-scale metabolic model of Paraburkholderia sartisoli LMG 24000. It holds 3 reactions and 4 genes.
The model file names no subsystems; reactions are grouped by the subsystem or pathway that their identifiers have in BiGG, VMH, KEGG or MetaCyc, so a group may be only a fragment of its pathway.

reaction | equation | compartment | EC | gene rule | PMID
D Fructose 1 phosphate D glyceraldehyde 3 phosphate lyase | D-Fructose 1-phosphate <-> Dihydroxyacetone phosphate + D-Glyceraldehyde | cytosol | 4.1.2.13 | WP_090528153.1 | -
Mannose 1 phosphate guanylyltransferase | GTP + H+ + D-Mannose 1-phosphate -> GDP-D-mannose + Diphosphate | cytosol | 2.7.7.13 | WP_090530931.1 or WP_090535944.1 | -
D sorbitol dehydrogenase  D fructose producing | NAD+ + D-Sorbitol -> D-Fructose + H+ + NADH | cytosol | 1.1.1.15 | WP_090534324.1 | -

Genes: WP_090528153.1, WP_090530931.1, WP_090535944.1, WP_090534324.1